L-phenylalanine biosynthesis in Pedobacter steynii

Class: Amino-acid biosynthesis. Proteins placed by automatic annotation (unreviewed entries).

Sub-pathway: phenylpyruvate from prephenate
Step 1 of 1: prephenate dehydratase (EC 4.2.1.51). Genes: BFS30_01660 (A0A1D7QPH7), SAMN05421820_103274 (A0A1G9RK29)
  prephenate + H(+) = 3-phenylpyruvate + CO2 + H2O [RHEA:21648]
